Etv3
Organism: Mus musculus (translated from human by orthology)
Evidence: text mining, prediction, high-throughput screens or automatic expansion of pathway diagrams; not curated as such by hand
Identifier: Q8R4Z4
Protein name: ETS translocation variant 3

Text-mined or predicted regulation:
1. Transcription factors without a cited paper, each regulates transcription of Etv3: Cebpa, Ctcf, E2f4, Egr1, Esr1, Ets1, Fos, Foxa1, Gata2, Gata3, Hnf4a, Mitf, Prdm14, Runx1, Sox2, Stat1, Tfap2c [PAZAR, DoRothEA confidence D]; Znf263 [ENCODE-proximal, PAZAR, DoRothEA confidence D]